Organism: Mycobacterium angelicum. Proteins placed by automatic annotation (unreviewed entries).

Member: UDP-N-acetylglucosamine diphosphorylase (EC 2.7.7.23); glucosamine-1-phosphate N-acetyltransferase (EC 2.3.1.157). Genes: glmU (BST12_07350, A0A1W9ZZZ2)
  N-acetyl-alpha-D-glucosamine 1-phosphate + UTP + H(+) = UDP-N-acetyl-alpha-D-glucosamine + diphosphate [RHEA:13509]
  alpha-D-glucosamine 1-phosphate + acetyl-CoA = N-acetyl-alpha-D-glucosamine 1-phosphate + CoA + H(+) [RHEA:13725]

Pathway: LPS lipid A biosynthesis (bacterial outer membrane biogenesis) in Mycobacterium angelicum.
